Lipid metabolism > glycerolipid biosynthesis > cardiolipin > cardiolipin synthase
Brassica napus, MapMan bin assignment (PLAZA 5.0)

Identifier: 5.2.8.1
Parent bin: Lipid metabolism > glycerolipid biosynthesis > cardiolipin

Genes assigned to this bin (2):
- A09p26060
- C09p33070
